A KEGG organism pathway
Organism: Methanofollis aquaemaris (Prokaryotes > Archaea > Methanobacteriota > Methanofollis)
Genes are placed on KEGG's reference pathway by orthology. The organism may not use every step.

[Reaction sequence 1]
Step 1: L-Aspartate => Iminoaspartate. L-Aspartate + NAD+ <=> Iminoaspartate + NADH + H+ (R07410, EC 1.4.1.21). Catalysed by aspartate dehydrogenase: nadX (RJ40_11555). Alternatively: L-Aspartate + NADP+ <=> Iminoaspartate + NADPH + H+ (R07407, EC 1.4.1.21). Catalysed by aspartate dehydrogenase: nadX.
Step 2: Iminoaspartate => Quinolinate. Quinolinate + 2 H2O + Orthophosphate <=> Iminoaspartate + Glycerone phosphate (R04292, EC 2.5.1.72). Catalysed by quinolinate synthase: nadA (RJ40_01055), nadA (RJ40_11560).
Step 3: Quinolinate => Nicotinate D-ribonucleotide. Nicotinate D-ribonucleotide + Diphosphate + CO2 <=> Quinolinate + 5-Phospho-alpha-D-ribose 1-diphosphate (R03348, EC 2.4.2.19). Catalysed by nicotinate-nucleotide pyrophosphorylase (carboxylating): RJ40_11565.
Step 4: Nicotinate D-ribonucleotide <=> Deamino-NAD+. ATP + Nicotinate D-ribonucleotide <=> Diphosphate + Deamino-NAD+ (R03005, EC 2.7.7.1). Catalysed by nicotinamide-nucleotide adenylyltransferase: RJ40_10630.
Step 5: Deamino-NAD+ => NAD+. ATP + Deamino-NAD+ + Ammonia <=> AMP + Diphosphate + NAD+ (R00189, EC 6.3.1.5). Catalysed by NAD+ synthase: RJ40_09170.

[Further reactions]
  Succinate semialdehyde => Succinate. Succinate semialdehyde + NAD+ + H2O <=> Succinate + NADH + H+ (R00713, EC 1.2.1.16). Catalysed by succinate-semialdehyde dehydrogenase / glutarate-semialdehyde dehydrogenase: RJ40_02925.
  Succinate semialdehyde => Succinate. Succinate semialdehyde + NADP+ + H2O <=> Succinate + NADPH + H+ (R00714, EC 1.2.1.16, 1.2.1.79). Catalysed by succinate-semialdehyde dehydrogenase / glutarate-semialdehyde dehydrogenase: RJ40_02925.
  Nicotinate D-ribonucleotide <=> Nicotinate. Nicotinate D-ribonucleotide + Diphosphate + ADP + Orthophosphate <=> Nicotinate + 5-Phospho-alpha-D-ribose 1-diphosphate + ATP + H2O + H+ (R01724, EC 6.3.4.21). Catalysed by nicotinate phosphoribosyltransferase: RJ40_03695.
  Nicotinate D-ribonucleotide => Nicotinate D-ribonucleoside. Nicotinate D-ribonucleotide + H2O <=> Nicotinate D-ribonucleoside + Orthophosphate (R03346, EC 3.1.3.5). Catalysed by 5'/3'-nucleotidase: surE (RJ40_03475).
  Deamino-NAD+ => Nicotinate D-ribonucleotide. Deamino-NAD+ + H2O <=> AMP + Nicotinate D-ribonucleotide (R03004, EC 3.6.1.22). Catalysed by NAD+ diphosphatase: RJ40_05730.
  NAD+ => Nicotinamide D-ribonucleotide. NAD+ + H2O <=> AMP + Nicotinamide D-ribonucleotide (R00103, EC 3.6.1.22). Catalysed by NAD+ diphosphatase: RJ40_05730.
  Nicotinamide D-ribonucleotide <=> NAD+. ATP + Nicotinamide D-ribonucleotide <=> Diphosphate + NAD+ (R00137, EC 2.7.7.1). Catalysed by nicotinamide-nucleotide adenylyltransferase: RJ40_10630.
  NAD+ => NADP+. ATP + NAD+ <=> ADP + NADP+ (R00104, EC 2.7.1.23). Catalysed by NAD+ kinase: RJ40_12430.
  Nicotinamide D-ribonucleotide => Nicotinamide-beta-riboside. Nicotinamide D-ribonucleotide + H2O <=> Nicotinamide-beta-riboside + Orthophosphate (R02323, EC 3.1.3.5). Catalysed by 5'/3'-nucleotidase: surE.

The pathway described above: Nicotinate and nicotinamide metabolism - Methanofollis aquaemaris
KEGG pathway maqe00760
Class: Metabolism > Metabolism of cofactors and vitamins
